Cell cycle organisation > mitosis and meiosis > meiotic recombination > meiotic initiation > chromosome axis protein (ASY4)
Lolium perenne, MapMan bin assignment (PLAZA 5.0)

Identifier: 13.3.5.1.6
Parent bin: Cell cycle organisation > mitosis and meiosis > meiotic recombination > meiotic initiation

Genes assigned to this bin (1):
- V3.Lp_chr4_0G1790
